Organism: Shewanella insulae. Proteins placed by automatic annotation (unreviewed entries).

Sub-pathway: D-glyceraldehyde 3-phosphate and glycerone phosphate from D-glucose
Step 2 of 4: glucose-6-phosphate isomerase (EC 5.3.1.9). Genes: pgi (GNT65_05225, A0A6L7HUS9)
  alpha-D-glucose 6-phosphate = beta-D-fructose 6-phosphate [RHEA:11816]
Step 4 of 4: fructose-bisphosphate aldolase (EC 4.1.2.13). Genes: GNT65_19050 (A0A6L7I5T6)
  beta-D-fructose 1,6-bisphosphate = D-glyceraldehyde 3-phosphate + dihydroxyacetone phosphate [RHEA:14729]

Sub-pathway: D-glyceraldehyde 3-phosphate from glycerone phosphate
Step 1 of 1: triose-phosphate isomerase (EC 5.3.1.1). Genes: tpiA (GNT65_08295, A0A6L7I006)
  D-glyceraldehyde 3-phosphate = dihydroxyacetone phosphate [RHEA:18585]

Sub-pathway: pyruvate from D-glyceraldehyde 3-phosphate
Step 2 of 5: phosphoglycerate kinase (EC 2.7.2.3). Genes: pgk (GNT65_19045, A0A6L7I2H5)
  (2R)-3-phosphoglycerate + ATP = (2R)-3-phospho-glyceroyl phosphate + ADP [RHEA:14801]
Step 3 of 5: phosphoglycerate mutase (2,3-diphosphoglycerate-dependent) (EC 5.4.2.11); phosphoglycerate mutase (2,3-diphosphoglycerate-independent) (EC 5.4.2.12). Genes: gpmI (GNT65_16805, A0A6L7I231)
  (2R)-2-phosphoglycerate = (2R)-3-phosphoglycerate [RHEA:15901]
Step 4 of 5: phosphopyruvate hydratase (EC 4.2.1.11). Genes: eno (GNT65_08880, A0A6L7HYM5)
  (2R)-2-phosphoglycerate = phosphoenolpyruvate + H2O [RHEA:10164]
Step 5 of 5: pyruvate kinase (EC 2.7.1.40). Genes: pyk (GNT65_01870, A0A6L7HU12)
  pyruvate + ATP = phosphoenolpyruvate + ADP + H(+) [RHEA:18157]

Pathway: glycolysis (carbohydrate degradation) in Shewanella insulae.
